MapMan bin: Cell division > plastid division > plastid separation > plastid-nucleoid partitioning factor (YLMG1)
Species: Chenopodium quinoa
Database: MapMan bin assignment (MapMan store resource 546)
Identifier: 13.5.4.3
Parent bin: Cell division > plastid division > plastid separation

Genes assigned to this bin (4):
aur62018499-ra aur62008132-ra aur62028714-ra aur62020921-ra
